Cacnb1
Organism: Rattus norvegicus (translated from human by orthology)
Identifier: A0A0G2K4U4

Regulation collected from pathway and interaction resources:
Signalling regulators without a cited paper, each activates Cacnb1: Cnr1 [Wang]
Signalling regulators without a cited paper, each acts on Cacnb1: Mapk1, Mapk3 [iPTMnet]
Signalling regulators without a cited paper, each inhibits Cacnb1: Stx1a [Wang]
Binding partners, no direction known: Atn1 [HPRD, SPIKE; PMID 16713569]; Cacna1a [HPRD, Wang; PMID 1370480]; Cacna1b [HINT, Wang; PMID 34731621]; Cacna1c [HINT, Wang; PMID 18535142, 37207277]; F1LMS1 [HINT, Wang; PMID 36720859]; Gem [HINT, SPIKE; PMID 17052716, 35122502]